MapMan bin: Protein modification > phosphorylation > CK protein kinase superfamily > protein kinase (MLK)
Species: Oryza brachyantha
Database: MapMan bin assignment (PLAZA 5.0)
Identifier: 18.4.4.2
Parent bin: Protein modification > phosphorylation > CK protein kinase superfamily

Genes assigned to this bin (6):
- LOC102719500 (casein kinase 1-like protein HD16)
- OB01G39510
- LOC102703721 (casein kinase 1-like protein HD16)
- LOC102714869 (casein kinase 1-like protein HD16)
- LOC102717146 (casein kinase 1-like protein HD16)
- OB05G15920
